EMBL GEMs Legionella quinlivanii CDC 1442 AUS E: Glutamate metabolism
Organism: Legionella quinlivanii CDC 1442 AUS E
6 reactions and 8 genes.
The model file names no subsystems; reactions are grouped by the subsystem or pathway that their identifiers have in BiGG, VMH, KEGG or MetaCyc, so a group may be only a fragment of its pathway.

1. Glutaminase, EC 6.3.5.5
   L-Glutamine + H2O => L-Glutamate + Ammonium  (periplasm)
   Genes: WP_058506847.1

2. Glutamine synthetase, EC 6.3.1.2
   ATP + L-Glutamate + Ammonium => ADP + L-Glutamine + H+ + Phosphate  (cytosol)
   Genes: WP_058506532.1

3. Glutaminase, EC 6.3.5.5
   L-Glutamine + H2O => L-Glutamate + Ammonium  (cytosol)
   Genes: WP_058506567.1 or WP_058506600.1

4. Glutamate Decarboxylase, EC 4.1.1.15
   L-Glutamate + H+ => 4-Aminobutanoate + CO2  (cytosol)
   Genes: WP_058507542.1

5. Glutamate dehydrogenase  NAD, EC 1.4.1.4
   L-Glutamate + H2O + NAD+ => 2-Oxoglutarate + H+ + NADH + Ammonium  (cytosol)
   Genes: WP_058506642.1

6. Glutamate synthase (NADPH), EC 1.4.1.13
   2-Oxoglutarate + L-Glutamine + H+ + NADPH => 2 L-Glutamate + NADP+  (cytosol)
   Genes: WP_058508272.1 and WP_058508273.1

Genes: WP_058506532.1, WP_058507542.1, WP_058506642.1, WP_058506567.1, WP_058506600.1, WP_058506847.1, WP_058508272.1, WP_058508273.1